Pentose and glucuronate interconversions - Bartonella elizabethae
KEGG pathway bez00040
Organism: Bartonella elizabethae (Prokaryotes > Bacteria > Alphaproteobacteria > Bartonella)
Genes are placed on KEGG's reference pathway by orthology. The organism may not use every step.
Class: Metabolism > Carbohydrate metabolism

Reactions:
* D-Glucose 1-phosphate => UDP-glucose. UTP + D-Glucose 1-phosphate <=> Diphosphate + UDP-glucose (R00289, EC 2.7.7.9). Catalysed by UTP--glucose-1-phosphate uridylyltransferase: gtaB (NCTC12898_00064).
* D-Ribulose 5-phosphate <=> D-Xylulose 5-phosphate (R01529, EC 5.1.3.1). Catalysed by ribulose-phosphate 3-epimerase: rpe (NCTC12898_00613).
